Chorismate biosynthesis in Magnetospirillum gryphiswaldense MSR-1

Class: Metabolic intermediate biosynthesis. Proteins placed by automatic annotation (unreviewed entries).

Sub-pathway: chorismate from D-erythrose 4-phosphate and phosphoenolpyruvate
Step 3 of 7: 3-dehydroquinate dehydratase (EC 4.2.1.10). Genes: aroQ (MGMSRv2__0540, V6EWW4)
  3-dehydroquinate = 3-dehydroshikimate + H2O [RHEA:21096]
Step 4 of 7: shikimate dehydrogenase (NADP(+)) (EC 1.1.1.25). Genes: aroE (MGMSRv2__3310, V6F4S6)
  shikimate + NADP(+) = 3-dehydroshikimate + NADPH + H(+) [RHEA:17737]
Step 6 of 7: 3-phosphoshikimate 1-carboxyvinyltransferase (EC 2.5.1.19). Genes: aroA (MGMSRv2__3826, V6F8R5)
  3-phosphoshikimate + phosphoenolpyruvate = 5-O-(1-carboxyvinyl)-3-phosphoshikimate + phosphate [RHEA:21256]
Step 7 of 7: chorismate synthase (EC 4.2.3.5). Genes: aroC (MGMSRv2__4242, V6F7X2)
  5-O-(1-carboxyvinyl)-3-phosphoshikimate = chorismate + phosphate [RHEA:21020]
